A KEGG organism pathway
Organism: Staphylococcus lutrae (Prokaryotes > Bacteria > Bacilli > Staphylococcus)
The steps and any description are KEGG's general ones. This genome's genes are matched to them by orthology.

## Reactions
  7-Methyl-3-oxo-6-octenoyl-CoA => 5-Methylhex-4-enoyl-CoA. 7-Methyl-3-oxo-6-octenoyl-CoA + CoA <=> 5-Methylhex-4-enoyl-CoA + Acetyl-CoA (R08091, EC 2.3.1.16). Catalysed by acetyl-CoA acyltransferase: B5P37_05165.
  5-Methyl-3-oxo-4-hexenoyl-CoA => 3-Methylcrotonyl-CoA. 5-Methyl-3-oxo-4-hexenoyl-CoA + CoA <=> 3-Methylcrotonyl-CoA + Acetyl-CoA (R08095, EC 2.3.1.16). Catalysed by acetyl-CoA acyltransferase: B5P37_05165.

Name of this pathway: Pinene, camphor and geraniol degradation - Staphylococcus lutrae
KEGG pathway slz00907
Class: Metabolism > Metabolism of terpenoids and polyketides
